A KEGG organism pathway
Organism: Pectobacterium parvum (Prokaryotes > Bacteria > Enterobacteria > Pectobacterium)
Derived from the reference map by orthology, which does not show that the pathway is active here.

[Genes]
- secY (LOZ86_03345): preprotein translocase subunit SecY [K03076]
- secE (LOZ86_01955): preprotein translocase subunit SecE [K03073]
- secG (LOZ86_04070): preprotein translocase subunit SecG [K03075]
- secD (LOZ86_15730): protein translocase subunit SecD [K03072]
- secF (LOZ86_15725): protein translocase subunit SecF [K03074]
- yajC (LOZ86_15735): preprotein translocase subunit YajC [K03210]
- yidC (LOZ86_21195): membrane protein insertase YidC [K03217]
- secA (LOZ86_18070): preprotein translocase subunit SecA [K03070; EC 7.4.2.8]
- secB (LOZ86_01700): protein-export chaperone SecB [K03071]
- secM (LOZ86_18075): secA translation cis-regulator SecM [K13301]
- ffh (LOZ86_16680): signal recognition particle protein [K03106; EC 3.6.5.4]
- ffs (LOZ86_15505): signal recognition particle sRNA small type [K01983]
- ftsY (LOZ86_00385): signal recognition particle-docking protein FtsY [K03110]
- tatA (LOZ86_01820): Sec-independent protein translocase subunit TatA [K03116]
- tatB (LOZ86_01825): Sec-independent protein translocase protein TatB [K03117]
- tatC (LOZ86_01830): Sec-independent protein translocase subunit TatC [K03118]
- tatA (LOZ86_06415): Sec-independent protein translocase subunit TatA [K03425]
- lepB (LOZ86_06070): signal peptidase I [K03100; EC 3.4.21.89]
- lspA (LOZ86_18445): signal peptidase II [K03101; EC 3.4.23.36]

The pathway described above: Protein export - Pectobacterium parvum
KEGG pathway ppav03060
Class: Genetic Information Processing > Folding, sorting and degradation
